Organism: Bilophila wadsworthia 3_1_6. Proteins placed by automatic annotation (unreviewed entries).

Sub-pathway: alpha-ribazole from 5,6-dimethylbenzimidazole
Step 1 of 2: nicotinate-nucleotide--dimethylbenzimidazole phosphoribosyltransferase (EC 2.4.2.21). Genes: cobT (HMPREF0179_00018, E5Y1F9), cobT (HMPREF0179_01157, E5Y4P5)
  5,6-dimethylbenzimidazole + nicotinate beta-D-ribonucleotide = alpha-ribazole 5'-phosphate + nicotinate + H(+) [RHEA:11196]

Pathway: alpha-ribazole biosynthesis (nucleoside biosynthesis) in Bilophila wadsworthia 3_1_6.
